# 29333.t000010 targets

Organism: Ricinus communis
Source: PlantRegMap
Method: promoter scan with the factor's binding motif, no further support

Genes with the motif in their promoter (570):
29929.t000102, 30131.t000011, 30170.t000801, 29676.t000071, 28872.t000011, 30128.t000276, 29908.t000272, 29651.t000004, 29904.t000004, 27504.t000013, 30077.t000001, 29801.t000080, 30185.t000040, 29841.t000107, 29780.t000075, 30146.t000130, 28863.t000002, 30099.t000112, 29791.t000008, 30225.t000016, 29844.t000083, 28318.t000004, 29222.t000010, 29904.t000066, 30174.t000052,
29461.t000002, 29625.t000017, 27953.t000002, 30174.t000254, 29681.t000008, 29844.t000048, 29912.t000221, 30075.t000005, 29869.t000021, 29915.t000009, 30128.t000469, 30138.t000211, 30146.t000179, 30169.t000077, 28563.t000002, 28829.t000005, 28779.t000005, 30190.t000261, 29705.t000019, 29989.t000026, 29728.t000037, 30174.t000460, 28492.t000015, 29680.t000037, 30024.t000034,
29683.t000020, 29726.t000064, 27538.t000016, 29725.t000001, 29739.t000131, 30074.t000031, 30174.t000376, 30179.t000022, 60637.t00002, 28226.t000003, 29878.t000015, 30146.t000083, 30146.t000039, 30147.t000230, 27543.t000003, 28846.t000002, 29729.t000097, 27893.t000002, 29678.t000009, 30015.t000005, 29703.t000042, 29648.t000071, 28196.t000001, 30078.t000093, 29736.t000034,
30063.t000051, 29897.t000003, 30128.t000296, 30086.t000012, 28774.t000002, 30204.t000078, 30128.t000465, 30068.t000146, 29852.t000030, 30075.t000054, 29863.t000065, 27383.t000005, 30133.t000007, 29792.t000027, 29506.t000001, 29908.t000148, 29701.t000012, 30133.t000006, 30169.t000276, 29703.t000018, 29780.t000007, 29843.t000001, 29815.t000015, 29822.t000115, 29666.t000054,
29814.t000032, 28180.t000004, 44638.t000001, 29172.t000010, 30068.t000140, 28161.t000005, 30190.t000443, 56334.t000001, 29904.t000166, 29693.t000003, 30190.t000072, 29842.t000178, 29588.t000007, 28324.t000001, 29729.t000118, 30174.t000326, 29993.t000034, 27985.t000041, 29631.t000039, 28256.t000011, 30128.t000337, 29609.t000024, 29648.t000024, 30076.t000014, 29625.t000004,
29801.t000043, 29830.t000082, 27782.t000001, 30170.t000646, 30128.t000223, 29927.t000001, 29794.t000135, 30146.t000038, 29897.t000006, 29706.t000075, 29200.t000007, 29801.t000162, 42640.t000001, 30147.t000652, 30003.t000003, 29709.t000064, 29848.t000032, 29933.t000083, 29681.t000050, 29842.t000139, 29647.t000028, 29908.t000064, 29748.t000009, 29969.t000006, 30174.t000123,
29950.t000069, 29907.t000031, 30170.t000617, 29685.t000023, 29758.t000044, 30048.t000009, 29958.t000008, 29739.t000213, 30147.t000687, 29841.t000075, 29805.t000022, 29780.t000039, 27436.t000004, 30147.t000727, 29866.t000018, 30190.t000080, 29929.t000049, 29933.t000056, 30174.t000180, 29983.t000180, 29739.t000005, 27744.t000004, 54529.t000001, 29904.t000043, 29680.t000034,
29603.t000019, 28246.t000001, 29827.t000139, 29749.t000005, 29680.t000071, 30147.t000685, 29354.t000001, 30131.t000054, 57836.t000002, 30005.t000057, 29631.t000004, 29747.t000060, 30204.t000032, 29780.t000051, 30128.t000487, 27894.t000009, 27856.t000001, 29801.t000075, 30131.t000332, 28962.t000005, 29801.t000010, 30089.t000034, 29908.t000042, 29703.t000011, 29619.t000014,
30170.t000169, 30076.t000024, 29907.t000040, 29687.t000028, 30115.t000071, 28935.t000002, 30138.t000190, 29629.t000029, 28281.t000013, 30010.t000023, 29912.t000297, 30128.t000371, 29851.t000094, 29739.t000061, 29797.t000006, 29611.t000012, 29908.t000201, 30024.t000066, 29739.t000111, 29986.t000064, 29682.t000020, 27837.t000005, 57059.t000001, 29669.t000036, 30005.t000037,
29585.t000019, 29830.t000060, 30018.t000002, 29491.t000006, 30152.t000004, 29636.t000011, 29930.t000004, 29929.t000089, 29333.t000028, 29333.t000047, 30000.t000012, 27894.t000034, 29908.t000146, 29627.t000003, 30209.t000018, 29948.t000014, 29932.t000014, 30147.t000625, 30174.t000441, 30147.t000202, 58363.t000002, 29762.t000030, 29703.t000023, 28650.t000005, 29908.t000121,
29889.t000155, 27717.t000003, 30174.t000269, 29685.t000005, 28179.t000010, 30172.t000001, 29869.t000024, 44527.t000001, 29968.t000015, 29957.t000040, 29625.t000034, 30180.t000011, 29638.t000011, 29609.t000002, 30170.t000761, 28966.t000016, 30174.t000264, 29813.t000018, 30147.t000180, 29912.t000167, 30131.t000269, 30008.t000037, 30073.t000080, 29592.t000009, 29765.t000022,
29488.t000003, 29686.t000044, 30120.t000005, 30146.t000095, 30056.t000005, 29929.t000132, 30152.t000012, 30174.t000564, 30152.t000031, 29711.t000010, 29827.t000035, 29817.t000002, 30204.t000022, 30138.t000151, 30072.t000050, 30008.t000027, 30089.t000008, 30170.t000702, 30076.t000232, 30136.t000044, 29630.t000015, 29588.t000030, 30170.t000260, 29805.t000082, 30076.t000027,
28863.t000003, 30174.t000348, 29044.t000010, 29842.t000041, 30169.t000380, 29923.t000040, 29669.t000019, 30190.t000427, 29070.t000002, 30147.t000390, 30148.t000071, 29885.t000002, 29912.t000029, 28791.t000002, 29794.t000057, 28076.t000009, 28592.t000003, 29676.t000051, 30065.t000006, 29597.t000011, 29900.t000075, 29706.t000043, 29597.t000014, 29910.t000005, 30076.t000175,
29822.t000111, 29742.t000050, 58363.t000001, 29737.t000023, 34801.t000001, 30147.t000605, 29842.t000200, 30821.t000002, 29917.t000095, 29666.t000030, 30174.t000149, 29677.t000006, 30131.t000356, 29729.t000065, 28348.t000002, 30055.t000088, 29818.t000012, 30147.t000462, 29724.t000038, 29726.t000022, 30174.t000181, 29646.t000040, 30225.t000038, 30190.t000179, 29869.t000057,
28612.t000001, 28492.t000011, 29705.t000012, 29747.t000046, 27798.t000006, 30110.t000012, 30025.t000015, 30174.t000324, 30128.t000323, 29943.t000001, 29904.t000133, 29889.t000176, 29822.t000186, 29848.t000142, 29844.t000173, 30068.t000154, 28644.t000009, 29577.t000001, 30128.t000307, 29848.t000148, 30147.t000120, 29989.t000022, 30115.t000021, 29794.t000053, 29751.t000051,
30710.t000002, 29912.t000082, 29666.t000014, 30055.t000058, 29616.t000005, 29434.t000002, 30076.t000073, 29842.t000184, 28693.t000005, 30137.t000009, 28720.t000001, 30226.t000009, 27985.t000034, 30174.t000413, 28166.t000043, 27732.t000003, 29990.t000015, 29983.t000165, 56451.t000001, 30200.t000017, 29661.t000040, 29709.t000017, 29822.t000179, 30146.t000002, 30020.t000004,
27585.t000008, 30170.t000151, 29966.t000006, 30024.t000002, 29940.t000009, 29668.t000006, 29337.t000012, 29848.t000175, 29702.t000008, 27613.t000025, 30065.t000023, 29940.t000001, 30146.t000066, 30114.t000026, 29904.t000050, 30170.t000624, 29807.t000001, 29812.t000013, 56940.t000001, 29685.t000006, 27561.t000013, 29827.t000112, 30169.t000203, 30078.t000097, 30009.t000004,
29751.t000041, 29657.t000008, 29801.t000124, 29938.t000008, 29462.t000015, 30040.t000011, 29726.t000023, 44638.t000003, 29729.t000053, 30076.t000231, 29125.t000001, 30147.t000162, 29748.t000007, 29747.t000044, 29711.t000012, 30076.t000190, 30190.t000005, 29794.t000180, 29729.t000060, 29841.t000114, 30155.t000024, 29907.t000024, 29848.t000149, 28597.t000006, 34251.t000002,
28324.t000009, 29852.t000051, 30147.t000537, 30174.t000449, 30128.t000166, 29912.t000236, 29852.t000038, 29912.t000054, 29851.t000073, 30174.t000307, 30179.t000024, 29851.t000054, 29889.t000042, 29673.t000020, 29592.t000004, 30024.t000023, 29889.t000096, 28152.t000047, 30014.t000012, 30076.t000085, 29333.t000037, 29822.t000172, 27934.t000007, 30068.t000107, 33947.t000002,
29662.t000020, 29747.t000019, 30128.t000451, 29706.t000074, 29841.t000186, 29648.t000061, 29702.t000007, 30010.t000015, 30160.t000007, 29630.t000025, 29916.t000004, 27519.t000007, 30128.t000488, 30115.t000033, 29607.t000002, 30142.t000025, 29628.t000029, 30138.t000191, 29206.t000006, 29848.t000128, 29969.t000010, 29739.t000113, 28629.t000005, 29726.t000029, 29666.t000004,
29693.t000016, 28791.t000001, 29790.t000014, 29801.t000152, 30147.t000416, 29685.t000001, 27950.t000004, 29609.t000014, 30146.t000107, 30078.t000055, 29968.t000019, 28637.t000002, 30128.t000267, 29841.t000109, 29929.t000030, 30221.t000015, 30131.t000220, 29637.t000024, 30147.t000051, 29158.t000009, 30131.t000371, 30170.t000783, 29680.t000050, 29852.t000017, 29844.t000100,
30147.t000222, 29636.t000005, 29629.t000079, 30179.t000023, 30147.t000488, 32278.t000002, 30147.t000651, 29844.t000139, 29790.t000027, 29873.t000009, 29727.t000023, 30174.t000136, 27843.t000002, 30147.t000083, 29729.t000056, 27964.t000005, 28077.t000004, 30190.t000151, 30152.t000068, 30170.t000312, 30115.t000034, 39482.t000005, 29625.t000032, 29761.t000012, 28616.t000001,
30155.t000022, 27471.t000016, 29780.t000079, 30147.t000022, 30000.t000018, 30142.t000029, 28014.t000001, 28166.t000042, 30190.t000535, 29877.t000014, 30128.t000082, 29615.t000003, 30138.t000187, 29799.t000028, 30174.t000515, 29993.t000035, 29842.t000073, 29877.t000010, 30170.t000575, 30090.t000003
